# Predicted complex CADPS-GORAB-MARF1-METAP1D and others
Organism: Homo sapiens
Complex Portal accession: CPX-13961

Components:
- PRICKLE4 (Prickle-like protein 4, UniProt Q2TBC4)
- GORAB (RAB6-interacting golgin, UniProt Q5T7V8)
- METAP1D (Methionine aminopeptidase 1D, mitochondrial, UniProt Q6UB28)
- CADPS (Calcium-dependent secretion activator 1, UniProt Q9ULU8)
- MARF1 (Meiosis regulator and mRNA stability factor 1, UniProt Q9Y4F3)

hu.MAP: huMAP3_10194.1
Evidence: machine learning method evidence used in automatic assertion (ECO:0008004)